A KEGG organism pathway
Organism: Starkeya sp. ORNL1 (Prokaryotes > Bacteria > Alphaproteobacteria > Starkeya)
Derived from the reference map by orthology, which does not show that the pathway is active here.

[Reaction sequence 1]
1. Sulfate <=> Adenylyl sulfate. ATP + Sulfate <=> Diphosphate + Adenylyl sulfate (R00529, EC 2.7.7.4). Catalysed by bifunctional enzyme CysN/CysC: cysC (G3545_22785); sulfate adenylyltransferase subunit 2: G3545_22780.
2. Adenylyl sulfate => 3'-Phosphoadenylyl sulfate. ATP + Adenylyl sulfate <=> ADP + 3'-Phosphoadenylyl sulfate (R00509, EC 2.7.1.25). Catalysed by bifunctional enzyme CysN/CysC: cysC.
3. 3'-Phosphoadenylyl sulfate => Sulfite. Thioredoxin + 3'-Phosphoadenylyl sulfate <=> Thioredoxin disulfide + Sulfite + Adenosine 3',5'-bisphosphate (R02021, EC 1.8.4.8). Catalysed by phosphoadenosine phosphosulfate reductase: G3545_22760.
4. Sulfite <=> Hydrogen sulfide. Hydrogen sulfide + 3 NADP+ + 3 H2O <=> Sulfite + 3 NADPH + 3 H+ (R00858, EC 1.8.1.2). Catalysed by sulfite reductase (NADPH) flavoprotein alpha-component: G3545_27060; sulfite reductase (NADPH) hemoprotein beta-component: G3545_22770.

[Reaction sequence 2]
1. L-Serine => O-Acetyl-L-serine. L-Serine + Acetyl-CoA <=> O-Acetyl-L-serine + CoA (R00586, EC 2.3.1.30). Catalysed by serine O-acetyltransferase: cysE (G3545_01560).
2. O-Acetyl-L-serine + Hydrogen sulfide => L-Cysteine. O-Acetyl-L-serine + Hydrogen sulfide <=> L-Cysteine + Acetate (R00897, EC 2.5.1.47). Catalysed by cysteine synthase: cysK (G3545_17080), G3545_05260, G3545_06670.

[Further reactions]
- Thiosulfate => Sulfate. Thiosulfate + 5 H2O + 8 Ferricytochrome c <=> 2 Sulfate + 8 Ferrocytochrome c + 10 H+ (R10151). Catalysed by L-cysteine S-thiosulfotransferase: soxA (G3545_16320); L-cysteine S-thiosulfotransferase: soxX (G3545_16335); sulfane dehydrogenase subunit SoxC: soxC (G3545_26210); sulfur-oxidizing protein SoxY: G3545_16330, G3545_09535; sulfur-oxidizing protein SoxZ: soxZ (G3545_16325); S-disulfanyl-L-cysteine oxidoreductase SoxD: G3545_26215.
- Hydrogen sulfide => Sulfur. Hydrogen sulfide + 2 Ferricytochrome c <=> Sulfur + 2 Ferrocytochrome c + 2 H+ (R09499, EC 1.8.2.3). Catalysed by sulfide dehydrogenase [flavocytochrome c] flavoprotein chain: G3545_16340; cytochrome subunit of sulfide dehydrogenase: G3545_16345.
- 3'-Phosphoadenylyl sulfate => Adenylyl sulfate. 3'-Phosphoadenylyl sulfate + H2O <=> Adenylyl sulfate + Orthophosphate (R00508, EC 3.1.3.7). Catalysed by 3'(2'), 5'-bisphosphate nucleotidase: cysQ (G3545_27360).
- O-Succinyl-L-homoserine + Hydrogen sulfide => Succinate + L-Homocysteine. O-Succinyl-L-homoserine + Hydrogen sulfide <=> L-Homocysteine + Succinate (R01288, EC 2.5.1.48, 2.5.1.-). Catalysed by cystathionine gamma-synthase: G3545_13845; O-succinylhomoserine sulfhydrylase: G3545_17550.
- S-Sulfanylglutathione => Sulfite. S-Sulfanylglutathione + Oxygen + H2O <=> Glutathione + Sulfite (R08678, EC 1.13.11.18). Catalysed by sulfur dioxygenase: G3545_15745.
- Methanethiol => Hydrogen sulfide. Methanethiol + Oxygen + H2O <=> Hydrogen sulfide + Formaldehyde + Hydrogen peroxide (R01851, EC 1.8.3.4). Catalysed by methanethiol oxidase: G3545_20515.
- Thiosulfate => Sulfite. Thiosulfate + Cyanide ion <=> Sulfite + Thiocyanate (R01931, EC 2.8.1.1). Catalysed by thiosulfate/3-mercaptopyruvate sulfurtransferase: sseA (G3545_05270).
- L-Homoserine => O-Succinyl-L-homoserine. Succinyl-CoA + L-Homoserine <=> CoA + O-Succinyl-L-homoserine (R01777, EC 2.3.1.46). Catalysed by homoserine O-acetyltransferase/O-succinyltransferase: G3545_21400.
- Alkanesulfonate => Sulfite. Alkanesulfonate + Reduced FMN + Oxygen <=> Aldehyde + FMN + Sulfite + H2O (R07210, EC 1.14.14.5). Catalysed by FMN reductase: G3545_10345; alkanesulfonate monooxygenase: G3545_26225, ssuD (G3545_10335).
- Methanesulfonic acid => Sulfite. Methanesulfonic acid + Reduced FMN + Oxygen <=> FMN + Sulfite + H2O + Formaldehyde (R10206, EC 1.14.14.34, 1.14.14.5). Catalysed by FMN reductase: G3545_10345; alkanesulfonate monooxygenase: G3545_26225, ssuD.

[Other genes on the map]
- G3545_17745: sulfate ABC transporter substrate-binding protein [K02048]
- G3545_22755: sulfate ABC transporter substrate-binding protein [K23163]
- cysT (G3545_17740): sulfate ABC transporter permease subunit CysT [K02046]
- cysT (G3545_22750): sulfate ABC transporter permease subunit CysT [K02046]
- cysW (G3545_17735): sulfate ABC transporter permease subunit CysW [K02047]
- cysW (G3545_22745): sulfate ABC transporter permease subunit CysW [K02047]
- G3545_27415: sulfate/molybdate ABC transporter ATP-binding protein [K02045; EC 7.3.2.3]
- tauA (G3545_14410): taurine ABC transporter substrate-binding protein [K15551]
- G3545_14420: ABC transporter permease subunit [K15552]
- G3545_14415: ABC transporter ATP-binding protein [K10831; EC 7.6.2.7]
- G3545_15925: sulfonate ABC transporter substrate-binding protein [K15553]
- G3545_20325: ABC transporter substrate-binding protein [K15553]
- G3545_26715: ABC transporter substrate-binding protein [K15553]
- G3545_12255: ABC transporter substrate-binding protein [K15553]
- G3545_19450: ABC transporter substrate-binding protein [K15553]
- G3545_10350: ABC transporter substrate-binding protein [K15553]
- G3545_15915: ABC transporter permease subunit [K15554]
- G3545_20320: ABC transporter permease [K15554]
- G3545_26705: ABC transporter permease [K15554]
- G3545_12275: ABC transporter permease [K15554]
- G3545_12280: ABC transporter permease [K15554]
- G3545_10360: ABC transporter permease subunit [K15554]
- G3545_19455: ABC transporter permease [K15554]
- G3545_15920: ATP-binding cassette domain-containing protein [K15555; EC 7.6.2.14]
- G3545_20310: ABC transporter ATP-binding protein [K15555; EC 7.6.2.14]
- G3545_26710: ABC transporter ATP-binding protein [K15555; EC 7.6.2.14]
- G3545_12285: ABC transporter ATP-binding protein [K15555; EC 7.6.2.14]
- G3545_19460: ABC transporter ATP-binding protein [K15555; EC 7.6.2.14]
- G3545_10355: ABC transporter ATP-binding protein [K15555; EC 7.6.2.14]

Name of this pathway: Sulfur metabolism - Starkeya sp. ORNL1
KEGG pathway star00920
Class: Metabolism > Energy metabolism

[Modules complete in this genome]
- Cysteine biosynthesis, serine => cysteine (M00021)
- Assimilatory sulfate reduction, sulfate => H2S (M00176)
- Sulfide oxidation, sulfide => sulfur (M00985)
